Bacterial secretion system - Kaistia sp. 32K
KEGG pathway kai03070
Organism: Kaistia sp. 32K (Prokaryotes > Bacteria > Alphaproteobacteria > Kaistia)
Genes are placed on KEGG's reference pathway by orthology. The organism may not use every step.
Class: Environmental Information Processing > Membrane transport

## Genes
cyaE (K32_01030): protein CyaE [K12340]
tolC (K32_20620): transporter [K12340]
K32_17980: hypothetical protein [K03074]
secE (K32_27690): protein translocase subunit SecE [K03073]
K32_18600: hypothetical protein [K03075]
secY (K32_27330): protein translocase subunit SecY [K03076]
yajC (K32_17960): preprotein translocase subunit YajC [K03210]
yidC (K32_48240): membrane protein insertase YidC [K03217]
secA (K32_37360): protein translocase subunit SecA [K03070; EC 7.4.2.8]
K32_43450: hypothetical protein [K03110]
secB (K32_44150): protein-export protein SecB [K03071]
ffh (K32_39750): signal recognition particle protein [K03106; EC 3.6.5.4]
tatA (K32_17880): Sec-independent protein translocase protein TatA [K03116]
K32_17890: hypothetical protein [K03117]
tatC (K32_17900): Sec-independent protein translocase protein TatC [K03118]
